MapMan bin: Chromatin organisation > chromatin remodeling complexes > ATPase core components > SSO1653-like group > Mot1 chromatin remodeling factor
Species: Galdieria sulphuraria
Database: MapMan bin assignment (Mercator4 X4, Ensembl Plants 39)
Identifier: 12.4.1.4.2
Parent bin: Chromatin organisation > chromatin remodeling complexes > ATPase core components > SSO1653-like group

Genes assigned to this bin (1):
- Gasu_10500 (chromatin remodeling complex / DNA-dep ATPase)
